One subsystem of AGORA2 Brachyspira aalborgi PC3053II, a genome-scale metabolic model of Brachyspira aalborgi PC3053II, version 2.01: 10 reactions and 9 genes.

- 2 Acetyl-CoA <=> Acetoacetyl-CoA + CoA in the cytosol. Acetyl Coenzyme A C-Acetyltransferase (EC 2.3.1.9), encoded by Brachyspira_aalborgi_PC3053II__.RAST.CDS.948 or Brachyspira_aalborgi_PC3053II__.RAST.CDS.948.
- chorismate + L-glutamine => anthranilate + L-glutamate + H+ + Pyruvate in the cytosol. anthranilate synthase (EC 4.1.3.27), encoded by Brachyspira_aalborgi_PC3053II__.RAST.CDS.1800 and Brachyspira_aalborgi_PC3053II__.RAST.CDS.1801.
- anthranilate + 5-Phospho-alpha-D-ribose 1-diphosphate => Diphosphate + N-(5-Phospho-D-ribosyl)anthranilate in the cytosol. anthranilate phosphoribosyltransferase (EC 2.4.2.18), encoded by Brachyspira_aalborgi_PC3053II__.RAST.CDS.1802.
- N-(5-Phospho-D-ribosyl)anthranilate <=> 1-(2-Carboxyphenylamino)-1-deoxy-D-ribulose 5-phosphate in the cytosol. phosphoribosylanthranilate isomerase (EC 5.3.1.24), encoded by Brachyspira_aalborgi_PC3053II__.RAST.CDS.1804.
- 1-(2-Carboxyphenylamino)-1-deoxy-D-ribulose 5-phosphate + H+ => C-(3-Indolyl)-glycerol 3-phosphate + CO2 + H2O in the cytosol. indole-3-glycerol-phosphate synthase (EC 4.1.1.48), encoded by Brachyspira_aalborgi_PC3053II__.RAST.CDS.1803.
- C-(3-Indolyl)-glycerol 3-phosphate + L-serine => Glyceraldehyde 3-phosphate + H2O + L-tryptophan in the cytosol. tryptophan synthase (indoleglycerol phosphate) (EC 4.2.1.20), encoded by Brachyspira_aalborgi_PC3053II__.RAST.CDS.1806 and Brachyspira_aalborgi_PC3053II__.RAST.CDS.1805.
- C-(3-Indolyl)-glycerol 3-phosphate <=> Glyceraldehyde 3-phosphate + Indole in the cytosol. (1S,2R)-1-C-(indol-3-yl)glycerol 3-phosphate (EC 4.2.1.20), encoded by Brachyspira_aalborgi_PC3053II__.RAST.CDS.1805 and Brachyspira_aalborgi_PC3053II__.RAST.CDS.1806.
- Indole + L-serine => H2O + L-tryptophan in the cytosol. tryptophan synthase (indole) (EC 4.2.1.122, 4.2.1.20), encoded by Brachyspira_aalborgi_PC3053II__.RAST.CDS.1806 and Brachyspira_aalborgi_PC3053II__.RAST.CDS.1805.
- H2O + L-tryptophan => Indole + Ammonium + Pyruvate in the cytosol. Tryptophanase (L-tryptophan) irreversible, encoded by Brachyspira_aalborgi_PC3053II__.RAST.CDS.379.
- chorismate + Ammonium => anthranilate + H2O + H+ + Pyruvate in the cytosol. anthranilate synthase 2 (EC 4.1.3.27), encoded by Brachyspira_aalborgi_PC3053II__.RAST.CDS.1801 and Brachyspira_aalborgi_PC3053II__.RAST.CDS.1800.

Genes: Brachyspira_aalborgi_PC3053II__.RAST.CDS.948, Brachyspira_aalborgi_PC3053II__.RAST.CDS.1802, Brachyspira_aalborgi_PC3053II__.RAST.CDS.1800, Brachyspira_aalborgi_PC3053II__.RAST.CDS.1801, Brachyspira_aalborgi_PC3053II__.RAST.CDS.1803, Brachyspira_aalborgi_PC3053II__.RAST.CDS.1804, Brachyspira_aalborgi_PC3053II__.RAST.CDS.379, Brachyspira_aalborgi_PC3053II__.RAST.CDS.1806, Brachyspira_aalborgi_PC3053II__.RAST.CDS.1805

Subsystem: Tryptophan metabolism